Organism: Methylovorus glucosotrophus SIP3-4. Proteins placed by automatic annotation (unreviewed entries).

Sub-pathway: D-glycero-alpha-D-manno-heptose 7-phosphate and D-glycero-beta-D-manno-heptose 7-phosphate from sedoheptulose 7-phosphate
Step 1 of 1: D-sedoheptulose-7-phosphate isomerase (EC 5.3.1.28). Genes: gmhA (Msip34_1889, C6X6Y8)
  2 D-sedoheptulose 7-phosphate = D-glycero-alpha-D-manno-heptose 7-phosphate + D-glycero-beta-D-manno-heptose 7-phosphate [RHEA:27489]

Pathway: D-glycero-D-manno-heptose 7-phosphate biosynthesis (carbohydrate biosynthesis) in Methylovorus glucosotrophus SIP3-4.
